Organism: Spirodela polyrhiza
Source: MapMan bin assignment (MapMan store resource 545)

Genes assigned to this bin (1):
- spipo15g0031800

MapMan bin: Multi-process regulation > phosphatidylinositol and inositol phosphate system > biosynthesis > phosphatidylinositol kinase activities > phosphatidylinositol 4-kinase complex > catalytic component PI4K-alpha
Identifier: 27.6.1.4.3.1
Parent bin: Multi-process regulation > phosphatidylinositol and inositol phosphate system > biosynthesis > phosphatidylinositol kinase activities > phosphatidylinositol 4-kinase complex
